Phenylpropanoid biosynthesis in Eikenella glucosivorans
Subsystem of 2766967.3 (emmamglass/ProbioticsAndWomensHealth), a genome-scale metabolic model of Eikenella glucosivorans. It holds 3 reactions and 3 genes.
The model file names no subsystems; reactions are grouped by the subsystem or pathway that their identifiers have in BiGG, VMH, KEGG or MetaCyc, so a group may be only a fragment of its pathway.
Gene identifiers with a prefix, such as ecor:SAMEA4412678_0327, appear to be sequence matches in KEGG and can belong to other species.

1. phenylacrylic acid decarboxylase, EC 4.1.1.-
   4-Coumarate + H+ -> 4-Vinylphenol + CO2  (cytosol)
   Genes: ecor:SAMEA4412678_0327

2. rxn02415, EC 4.1.1.-
   Caffeate + H+ -> 3,4-Dihydroxystyrene + CO2  (cytosol)
   Genes: ecor:SAMEA4412678_0327

3. S-Adenosyl-L-Methionine:Caffeoyl-Coa 3-O-Methyltransferase, EC 2.1.1.104
   5-Hydroxyferuloyl-CoA + S-Adenosyl-L-methionine <-> Sinapoyl-CoA + S-Adenosyl-homocysteine + H+  (cytosol)
   Genes: opr:Ocepr_0065 or npu:Npun_R3683